L-cysteine biosynthesis in Thermoactinomyces mirandus

Class: Amino-acid biosynthesis. Proteins placed by automatic annotation (unreviewed entries).

Sub-pathway: L-cysteine from L-serine
Step 1 of 2: serine O-acetyltransferase (EC 2.3.1.30). Genes: cysE (H2C83_12635, A0A7W1XTR6)
  L-serine + acetyl-CoA = O-acetyl-L-serine + CoA [RHEA:24560]
Step 2 of 2: cysteine synthase (EC 2.5.1.47). Genes: cysK (H2C83_02790, A0A7W1XQ74), cysK (H2C83_08140, A0A7W2ASB0)
  O-acetyl-L-serine + hydrogen sulfide = L-cysteine + acetate [RHEA:14829]
